Glycolysis in Candidatus Methanoliparum sp. LAM-1

Genome GCF_020885915.1 (Euryarchaeota); 8 of 18 orthologous groups present.

- OxdD, Oxalate decarboxylase/archaeal phosphoglucose isomerase (COG2140; EC 5.3.1.9): LPC15_RS05025 (WP_229234284.1, 234 aa)
- RbsK, 6-phosphofructokinase, ribokinase family (COG0524; EC 2.7.1.11): LPC15_RS01695 (WP_229234980.1, 304 aa), LPC15_RS04995 (WP_229234279.1, 299 aa)
- FbaB, Fructose bisphosphate aldolase, class IA (COG1830; EC 4.1.2.13): LPC15_RS00580 (WP_229234771.1, 265 aa)
- TpiA, Triosephosphate isomerase (COG0149; EC 5.3.1.1): LPC15_RS02055 (WP_267496956.1, 224 aa)
- GapA, Glyceraldehyde-3-phosphate dehydrogenase (COG0057; EC 1.2.1.12): LPC15_RS02880 (WP_229235212.1, 358 aa)
- Pgk, 3-phosphoglycerate kinase (COG0126; EC 2.7.2.3): LPC15_RS06185 (WP_229234495.1, 413 aa)
- ApgM, Phosphoglycerate mutase, BPG-independent, archaeal type (COG3635; EC 5.4.2.12): LPC15_RS04655 (WP_229234216.1, 400 aa), LPC15_RS06450 (WP_229234547.1, 405 aa)
- Eno, Enolase (COG0148; EC 4.2.1.11): LPC15_RS05485 (WP_229234367.1, 421 aa)
Not found in this genome: Glk (COG0837), Hxk (COG5026), Pgi (COG0166), PfkA (COG0205), Pfk2 (COG4809), Fba (COG0191), Fba1 (COG3588), GpmA (COG0588), GpmI (COG0696), PykF (COG0469)
